Thiamine diphosphate biosynthesis in Halorhodospira halophila SL1

Class: Cofactor biosynthesis. Proteins placed by automatic annotation (unreviewed entries).

Sub-pathway: thiamine diphosphate from thiamine phosphate
Step 1 of 1: thiamine-phosphate kinase (EC 2.7.4.16). Genes: thiL (Hhal_0895, A1WVF9)
  thiamine phosphate + ATP = thiamine diphosphate + ADP [RHEA:15913]

Not placed at a step:
Member: phosphomethylpyrimidine synthase (EC 4.1.99.17). Genes: thiC (Hhal_1268, A1WWI1)
  5-amino-1-(5-phospho-beta-D-ribosyl)imidazole + S-adenosyl-L-methionine = 4-amino-2-methyl-5-(phosphooxymethyl)pyrimidine + CO + 5'-deoxyadenosine + formate + L-methionine + 3 H(+) [RHEA:24840]
Member: thiazole synthase (EC 2.8.1.10). Genes: thiG (Hhal_2399, A1WZQ0)
  [ThiS sulfur-carrier protein]-C-terminal-Gly-aminoethanethioate + 2-iminoacetate + 1-deoxy-D-xylulose 5-phosphate = [ThiS sulfur-carrier protein]-C-terminal Gly-Gly + 2-[(2R,5Z)-2-carboxy-4-methylthiazol-5(2H)-ylidene]ethyl phosphate + 2 H2O + H(+) [RHEA:26297]
Other members. Genes: Hhal_0134 (A1WTB6)
